# Cell wall organisation > pectin > rhamnogalacturonan II > biosynthesis > 2-keto-3-deoxymanno-octulosonic acid (KDO) biosynthesis > KDO-8-phosphate synthase

Organism: Medicago truncatula
Source: MapMan bin assignment (PLAZA 5.0)

Genes assigned to this bin (1):
- Medtr7g081220

Identifier: 21.3.3.1.2.2
Parent bin: Cell wall organisation > pectin > rhamnogalacturonan II > biosynthesis > 2-keto-3-deoxymanno-octulosonic acid (KDO) biosynthesis
